MapMan bin: DNA damage response > homologous recombination repair (HR) > BRCC DNA-damage response complex
Species: Carica papaya
Database: MapMan bin assignment (PLAZA 5.0)
Identifier: 14.3.2
Parent bin: DNA damage response > homologous recombination repair (HR)
Child terms with annotated genes: DNA damage response > homologous recombination repair (HR) > BRCC DNA-damage response complex > component BRCA2 (1); DNA damage response > homologous recombination repair (HR) > BRCC DNA-damage response complex > component BRCC36 (1); DNA damage response > homologous recombination repair (HR) > BRCC DNA-damage response complex > component BRCC45 (1); DNA damage response > homologous recombination repair (HR) > BRCC DNA-damage response complex > component RAD51 (1); DNA damage response > homologous recombination repair (HR) > BRCC DNA-damage response complex > component NBA1 (1)

DNA damage response > homologous recombination repair (HR) > BRCC DNA-damage response complex > component BRCA2 (1):
Cpa.g.sc5.230

DNA damage response > homologous recombination repair (HR) > BRCC DNA-damage response complex > component BRCC36 (1):
Cpa.g.sc336.8

DNA damage response > homologous recombination repair (HR) > BRCC DNA-damage response complex > component BRCC45 (1):
Cpa.g.sc26.51

DNA damage response > homologous recombination repair (HR) > BRCC DNA-damage response complex > component RAD51 (1):
Cpa.g.sc344.4

DNA damage response > homologous recombination repair (HR) > BRCC DNA-damage response complex > component NBA1 (1):
Cpa.g.sc7.194
